A KEGG organism pathway
Organism: Neisseria macacae (Prokaryotes > Bacteria > Betaproteobacteria > Neisseria)
The steps and any description are KEGG's general ones. This genome's genes are matched to them by orthology.
Only part of this genome's gene assignments is listed here.

[Reactions]
* L-Tyrosine => L-Tyrosyl-tRNA(Tyr). ATP + L-Tyrosine + tRNA(Tyr) <=> AMP + Diphosphate + L-Tyrosyl-tRNA(Tyr) (R02918, EC 6.1.1.1). Catalysed by tyrosyl-tRNA synthetase: tyrS (MON40_03080).
* L-Alanine => L-Alanyl-tRNA. ATP + L-Alanine + tRNA(Ala) <=> AMP + Diphosphate + L-Alanyl-tRNA (R03038, EC 6.1.1.7). Catalysed by alanyl-tRNA synthetase: alaS (MON40_06560).
* L-Arginine => L-Arginyl-tRNA(Arg). ATP + L-Arginine + tRNA(Arg) <=> AMP + Diphosphate + L-Arginyl-tRNA(Arg) (R03646, EC 6.1.1.19). Catalysed by arginyl-tRNA synthetase: argS (MON40_04695).
* L-Asparaginyl-tRNA(Asn) => L-Aspartyl-tRNA(Asn). L-Asparaginyl-tRNA(Asn) + L-Glutamate + Orthophosphate + ADP <=> L-Aspartyl-tRNA(Asn) + L-Glutamine + ATP + H2O (R04212, EC 6.3.5.6). Catalysed by aspartyl-tRNA(Asn)/glutamyl-tRNA(Gln) amidotransferase subunit A: gatA (MON40_07525); aspartyl-tRNA(Asn)/glutamyl-tRNA(Gln) amidotransferase subunit B: gatB (MON40_07545); aspartyl-tRNA(Asn)/glutamyl-tRNA(Gln) amidotransferase subunit C: gatC (MON40_07495).
* L-Cysteine => L-Cysteinyl-tRNA(Cys). ATP + L-Cysteine + tRNA(Cys) <=> AMP + Diphosphate + L-Cysteinyl-tRNA(Cys) (R03650, EC 6.1.1.16). Catalysed by cysteinyl-tRNA synthetase: cysS (MON40_01410).
* L-Glutamine => Glutaminyl-tRNA. ATP + L-Glutamine + tRNA(Gln) <=> AMP + Diphosphate + Glutaminyl-tRNA (R03652, EC 6.1.1.18). Catalysed by glutaminyl-tRNA synthetase: MON40_10255.
* Glutaminyl-tRNA => L-Glutamyl-tRNA(Gln). Glutaminyl-tRNA + L-Glutamate + Orthophosphate + ADP <=> L-Glutamyl-tRNA(Gln) + L-Glutamine + ATP + H2O (R03905, EC 6.3.5.7). Catalysed by aspartyl-tRNA(Asn)/glutamyl-tRNA(Gln) amidotransferase subunit A: gatA; aspartyl-tRNA(Asn)/glutamyl-tRNA(Gln) amidotransferase subunit B: gatB; aspartyl-tRNA(Asn)/glutamyl-tRNA(Gln) amidotransferase subunit C: gatC.
* Glycine => Glycyl-tRNA(Gly). ATP + Glycine + tRNA(Gly) <=> AMP + Diphosphate + Glycyl-tRNA(Gly) (R03654, EC 6.1.1.14). Catalysed by glycyl-tRNA synthetase alpha chain: glyQ (MON40_01335); glycyl-tRNA synthetase beta chain: glyS (MON40_03100).
* L-Histidine => L-Histidyl-tRNA(His). ATP + L-Histidine + tRNA(His) <=> AMP + Diphosphate + L-Histidyl-tRNA(His) (R03655, EC 6.1.1.21). Catalysed by histidyl-tRNA synthetase: hisS (MON40_05460).
* L-Isoleucine => L-Isoleucyl-tRNA(Ile). ATP + L-Isoleucine + tRNA(Ile) <=> AMP + Diphosphate + L-Isoleucyl-tRNA(Ile) (R03656, EC 6.1.1.5). Catalysed by isoleucyl-tRNA synthetase: ileS (MON40_02380).
* L-Leucine => L-Leucyl-tRNA. ATP + L-Leucine + tRNA(Leu) <=> AMP + Diphosphate + L-Leucyl-tRNA (R03657, EC 6.1.1.4). Catalysed by leucyl-tRNA synthetase: leuS (MON40_12645).
* L-Lysine => L-Lysyl-tRNA. ATP + L-Lysine + tRNA(Lys) <=> AMP + Diphosphate + L-Lysyl-tRNA (R03658, EC 6.1.1.6). Catalysed by lysyl-tRNA synthetase, class II: lysS (MON40_12775).
* L-Methionine => L-Methionyl-tRNA. ATP + L-Methionine + tRNA(Met) <=> AMP + Diphosphate + L-Methionyl-tRNA (R03659, EC 6.1.1.10). Catalysed by methionyl-tRNA synthetase: metG (MON40_00345).
* L-Methionyl-tRNA + 10-Formyltetrahydrofolate <=> Tetrahydrofolate + N-Formylmethionyl-tRNA (R03940, EC 2.1.2.9). Catalysed by methionyl-tRNA formyltransferase: fmt (MON40_01620), MON40_11935.
* L-Phenylalanine => L-Phenylalanyl-tRNA(Phe). ATP + L-Phenylalanine + tRNA(Phe) <=> AMP + Diphosphate + L-Phenylalanyl-tRNA(Phe) (R03660, EC 6.1.1.20). Catalysed by phenylalanyl-tRNA synthetase beta chain: pheT (MON40_04765).
* L-Proline => L-Prolyl-tRNA(Pro). ATP + L-Proline + tRNA(Pro) <=> AMP + Diphosphate + L-Prolyl-tRNA(Pro) (R03661, EC 6.1.1.15). Catalysed by prolyl-tRNA synthetase: MON40_07755.
* L-Serine => L-Seryl-tRNA(Ser). ATP + L-Serine + tRNA(Ser) <=> AMP + Diphosphate + L-Seryl-tRNA(Ser) (R03662, EC 6.1.1.11). Catalysed by seryl-tRNA synthetase: serS (MON40_02875).
* L-Threonine => L-Threonyl-tRNA(Thr). ATP + L-Threonine + tRNA(Thr) <=> AMP + Diphosphate + L-Threonyl-tRNA(Thr) (R03663, EC 6.1.1.3). Catalysed by threonyl-tRNA synthetase: thrS (MON40_04730).
* L-Tryptophan => L-Tryptophanyl-tRNA(Trp). ATP + L-Tryptophan + tRNA(Trp) <=> AMP + Diphosphate + L-Tryptophanyl-tRNA(Trp) (R03664, EC 6.1.1.2). Catalysed by tryptophanyl-tRNA synthetase: trpS (MON40_08355).
* L-Valine => L-Valyl-tRNA(Val). ATP + L-Valine + tRNA(Val) <=> AMP + Diphosphate + L-Valyl-tRNA(Val) (R03665, EC 6.1.1.9). Catalysed by valyl-tRNA synthetase: MON40_01225.
* L-Aspartate => L-Aspartyl-tRNA(Asp). tRNA(Asp) + L-Aspartate + ATP <=> L-Aspartyl-tRNA(Asp) + Diphosphate + AMP (R05577, EC 6.1.1.12). Catalysed by aspartyl-tRNA synthetase: aspS (MON40_01945).
* L-Glutamate => L-Glutamyl-tRNA(Glu). tRNA(Glu) + L-Glutamate + ATP <=> L-Glutamyl-tRNA(Glu) + Diphosphate + AMP (R05578, EC 6.1.1.17). Catalysed by glutamyl-tRNA synthetase: gltX (MON40_12575).
* L-Serine => L-Seryl-tRNA(Sec). ATP + L-Serine + tRNA(Sec) <=> AMP + Diphosphate + L-Seryl-tRNA(Sec) (R08218, EC 6.1.1.11). Catalysed by seryl-tRNA synthetase: serS.

Name of this pathway: Aminoacyl-tRNA biosynthesis - Neisseria macacae
KEGG pathway nmb00970
Class: Genetic Information Processing > Translation
